Organism: Prochlorococcus marinus str. NATL2A. Proteins placed by automatic annotation (unreviewed entries).

Sub-pathway: 5-phospho-alpha-D-ribose 1-diphosphate from D-ribose 5-phosphate (route I)
Step 1 of 1: ribose-phosphate diphosphokinase (EC 2.7.6.1). Genes: prs (PMN2A_0670, Q46K17)
  D-ribose 5-phosphate + ATP = 5-phospho-alpha-D-ribose 1-diphosphate + AMP + H(+) [RHEA:15609]

Pathway: 5-phospho-alpha-D-ribose 1-diphosphate biosynthesis (metabolic intermediate biosynthesis) in Prochlorococcus marinus str. NATL2A.
